# RNA processing > organelle machineries > RNA modification > tRNA adenine deamination

Organism: Galdieria sulphuraria
Source: MapMan bin assignment (Mercator4 X4, Ensembl Plants 39)

RNA processing > organelle machineries > RNA modification > tRNA adenine deamination > chloroplast-tRNA adenosine deaminase (1):
- Gasu_07230 (tRNA-specific adenosine deaminase)

Identifier: 16.10.4.2
Parent bin: RNA processing > organelle machineries > RNA modification
Child terms with annotated genes: RNA processing > organelle machineries > RNA modification > tRNA adenine deamination > chloroplast-tRNA adenosine deaminase (1)
